Haliovirga abyssi IC12
======================

Carbohydrate-active enzymes of this genome, by CAZy family (locus or protein name [GenBank protein]).
Taxonomy ID: 2996794
Lineage: cellular organisms; Bacteria; Fusobacteriati; Fusobacteriota; Fusobacteriia; Fusobacteriales; Haliovirgaceae; Haliovirga
Glycoside Hydrolases (GH) in 42 proteins; GlycosylTransferases (GT) in 35 proteins; Carbohydrate Esterases (CE) in 2 proteins; Carbohydrate-Binding Modules (CBM) in 12 proteins

GH3
  HLVA_22170 [BDU51648.1]
GH4
  HLVA_21520 [BDU51583.1]
GH8
  HLVA_21640 [BDU51595.1]
  HLVA_21630 [BDU51594.1]
GH13
  HLVA_22090 (GlgX) [BDU51640.1]
  HLVA_20300 [BDU51461.1]
  HLVA_19000 [BDU51331.1]
  HLVA_01910 [BDU49622.1]
  HLVA_14320 (fragment) [BDU50863.1]
  HLVA_19960 [BDU51427.1]
  HLVA_18440 [BDU51275.1]
  HLVA_07390 [BDU50170.1]
  HLVA_18730 [BDU51304.1]
  HLVA_07410 [BDU50172.1]
  HLVA_20010 [BDU51432.1]
  HLVA_00150 [BDU49446.1]
  HLVA_20800 [BDU51511.1]
  HLVA_12840 [BDU50715.1]
GH13+CBM41
  HLVA_12300 [BDU50661.1]
GH15
  HLVA_15300 [BDU50961.1]
  HLVA_21100 [BDU51541.1]
GH18+GH18+CBM5+GH19
  HLVA_03450 [BDU49776.1]
GH23
  HLVA_07770 [BDU50208.1]
  HLVA_16200 [BDU51051.1]
  HLVA_17290 [BDU51160.1]
  HLVA_11680 [BDU50599.1]
GH31
  HLVA_14530 [BDU50884.1]
  HLVA_21130 [BDU51544.1]
GH57
  HLVA_04830 [BDU49914.1]
  HLVA_12520 [BDU50683.1]
  HLVA_12230 [BDU50654.1]
GH73
  HLVA_21040 [BDU51535.1]
GH77
  HLVA_18780 [BDU51309.1]
GH119+CBM25
  HLVA_18740 [BDU51305.1]
GH133
  HLVA_10070 [BDU50438.1]
GH191
  HLVA_09950 [BDU50426.1]
GT2
  HLVA_14890 [BDU50920.1]
  HLVA_18220 [BDU51253.1]
  HLVA_19810 (fragment) [BDU51412.1]
  HLVA_17000 [BDU51131.1]
  HLVA_12790 [BDU50710.1]
  HLVA_19780 [BDU51409.1]
GT2+GT9
  HLVA_02490 [BDU49680.1]
GT4
  HLVA_05500 [BDU49981.1]
  HLVA_16830 [BDU51114.1]
  HLVA_02440 [BDU49675.1]
  HLVA_20370 [BDU51468.1]
GT4+GT4
  HLVA_16890 [BDU51120.1]
GT5
  HLVA_04420 (GlgA) [BDU49873.1]
GT9
  HLVA_04130 [BDU49844.1]
  HLVA_16910 [BDU51122.1]
  HLVA_16980 [BDU51129.1]
  HLVA_02500 [BDU49681.1]
  HLVA_02540 [BDU49685.1]
  HLVA_04120 [BDU49843.1]
  HLVA_02520 [BDU49683.1]
  HLVA_16960 [BDU51127.1]
  HLVA_02530 [BDU49684.1]
GT11
  HLVA_19870 [BDU51418.1]
GT19
  HLVA_09150 [BDU50346.1]
GT28
  HLVA_01670 (MurG) [BDU49598.1]
GT30
  HLVA_15670 [BDU50998.1]
GT35
  HLVA_13070 (GlgP) [BDU50738.1]
GT51
  HLVA_10200 [BDU50451.1]
GT104
  HLVA_09990 [BDU50430.1]
GT105
  HLVA_16940 [BDU51125.1]
GT119
  HLVA_13340 [BDU50765.1]
GTnc
  HLVA_19820 [BDU51413.1]
  HLVA_17220 [BDU51153.1]
  HLVA_19770 [BDU51408.1]
CE9
  HLVA_22140 (NagA) [BDU51645.1]
CE11
  HLVA_09110 (LpxC) (fragment) [BDU50342.1]
CBM12
  HLVA_18200 [BDU51251.1]
CBM32
  HLVA_14050 [BDU50836.1]
CBM34+GH13
  HLVA_06750 [BDU50106.1]
  HLVA_05100 [BDU49941.1]
CBM41+GH13
  HLVA_00270 [BDU49458.1]
CBM48+GH13
  HLVA_11730 [BDU50604.1]
  HLVA_12090 (GlgB) [BDU50640.1]
CBM50
  HLVA_08910 [BDU50322.1]
CBM50+CBM50
  HLVA_07440 [BDU50175.1]